Heme O biosynthesis in Micromonospora avicenniae

Class: Porphyrin-containing compound metabolism. Proteins placed by automatic annotation (unreviewed entries).

Sub-pathway: heme O from protoheme
Step 1 of 1: heme o synthase (EC 2.5.1.141). Genes: ctaB (SAMN05444858_102138, A0A1N6S837)
  heme b + (2E,6E)-farnesyl diphosphate + H2O = Fe(II)-heme o + diphosphate [RHEA:28070]
